One subsystem of EMBL GEMs Hyphomonas jannaschiana VP2, a genome-scale metabolic model of Hyphomonas jannaschiana VP2: 121 reactions and 44 genes.
The model file names no subsystems; reactions are grouped by the subsystem or pathway that their identifiers have in BiGG, VMH, KEGG or MetaCyc, so a group may be only a fragment of its pathway.

reaction | equation | compartment | EC | gene rule | PMID
3-oxoacyl-[acyl-carrier-protein] reductase (n-C4:0) | Acetoacetyl-ACP + H+ + NADPH <-> (3R)-3-Hydroxyacyl-[acyl-carrier protein] + NADP+ | cytosol | 1.1.1.100 | WP_035579180.1 or WP_035579501.1 or WP_035580502.1 or WP_035581508.1 or WP_035583636.1 or WP_051597225.1 | -
3-hydroxyacyl-[acyl-carrier-protein] dehydratase (n-C4:0) | (3R)-3-Hydroxyacyl-[acyl-carrier protein] -> But-2-enoyl-[acyl-carrier protein] + H2O | cytosol | 4.2.1.58 | WP_035581053.1 | -
Enoyl-[acyl-carrier-protein] reductase (NADH) (n-C4:0) | But-2-enoyl-[acyl-carrier protein] + H+ + NADH -> Butyryl-ACP (n-C4:0ACP) + NAD+ | cytosol | 2.3.1.- | WP_035577735.1 or WP_035581056.1 | -
3-oxoacyl-[acyl-carrier-protein] synthase (n-C6:0) | Butyryl-ACP (n-C4:0ACP) + H+ + Malonyl-[acyl-carrier protein] -> 3-Oxohexanoyl-[acyl-carrier protein] + Acyl carrier protein + CO2 | cytosol | 2.3.1.86 | WP_035582133.1 or WP_035583600.1 or WP_035583638.1 | -
3-oxoacyl-[acyl-carrier-protein] reductase (n-C6:0) | 3-Oxohexanoyl-[acyl-carrier protein] + H+ + NADPH <-> (R)-3-Hydroxyhexanoyl-[acyl-carrier protein] + NADP+ | cytosol | 2.3.1.86 | WP_035579180.1 or WP_035579501.1 or WP_035580502.1 or WP_035581508.1 or WP_035583636.1 or WP_051597225.1 | -
3-hydroxyacyl-[acyl-carrier-protein] dehydratase (n-C6:0) | (R)-3-Hydroxyhexanoyl-[acyl-carrier protein] -> H2O + Trans-Hex-2-enoyl-[acyl-carrier protein] | cytosol | 4.2.1.59 | WP_035581053.1 | -
Enoyl-[acyl-carrier-protein] reductase (NADH) (n-C6:0) | H+ + NADH + Trans-Hex-2-enoyl-[acyl-carrier protein] -> Hexanoyl-ACP (n-C6:0ACP) + NAD+ | cytosol | 2.3.1.- | WP_035577735.1 or WP_035581056.1 | -
3-oxoacyl-[acyl-carrier-protein] synthase (n-C8:0) | H+ + Hexanoyl-ACP (n-C6:0ACP) + Malonyl-[acyl-carrier protein] -> 3-Oxooctanoyl-[acyl-carrier protein] + Acyl carrier protein + CO2 | cytosol | 2.3.1.86 | WP_035582133.1 or WP_035583600.1 or WP_035583638.1 | -
3-oxoacyl-[acyl-carrier-protein] reductase (n-C8:0) | 3-Oxooctanoyl-[acyl-carrier protein] + H+ + NADPH <-> (R)-3-Hydroxyoctanoyl-[acyl-carrier protein] + NADP+ | cytosol | 2.3.1.86 | WP_035579180.1 or WP_035579501.1 or WP_035580502.1 or WP_035581508.1 or WP_035583636.1 or WP_051597225.1 | -
3-hydroxyacyl-[acyl-carrier-protein] dehydratase (n-C8:0) | (R)-3-Hydroxyoctanoyl-[acyl-carrier protein] -> H2O + Trans-Oct-2-enoyl-[acyl-carrier protein] | cytosol | 4.2.1.59 | WP_035581053.1 | -
Enoyl-[acyl-carrier-protein] reductase (NADH) (n-C8:0) | H+ + NADH + Trans-Oct-2-enoyl-[acyl-carrier protein] -> NAD+ + Octanoyl-ACP (n-C8:0ACP) | cytosol | 2.3.1.- | WP_035577735.1 or WP_035581056.1 | -
3-oxoacyl-[acyl-carrier-protein] synthase (n-C10:0) | H+ + Malonyl-[acyl-carrier protein] + Octanoyl-ACP (n-C8:0ACP) -> 3-Oxodecanoyl-[acyl-carrier protein] + Acyl carrier protein + CO2 | cytosol | 2.3.1.86 | WP_035582133.1 or WP_035583600.1 or WP_035583638.1 | -
3-oxoacyl-[acyl-carrier-protein] reductase (n-C10:0) | 3-Oxodecanoyl-[acyl-carrier protein] + H+ + NADPH <-> (R)-3-Hydroxydecanoyl-[acyl-carrier protein] + NADP+ | cytosol | 2.3.1.86 | WP_035579180.1 or WP_035579501.1 or WP_035580502.1 or WP_035581508.1 or WP_035583636.1 or WP_051597225.1 | -
3-hydroxyacyl-[acyl-carrier-protein] dehydratase (n-C10:0) | (R)-3-Hydroxydecanoyl-[acyl-carrier protein] -> H2O + Trans-Dec-2-enoyl-[acyl-carrier protein] | cytosol | 4.2.1.59 | WP_035581053.1 | -
Enoyl-[acyl-carrier-protein] reductase (NADH) (n-C10:0) | H+ + NADH + Trans-Dec-2-enoyl-[acyl-carrier protein] -> Decanoyl-ACP (n-C10:0ACP) + NAD+ | cytosol | 2.3.1.- | WP_035577735.1 or WP_035581056.1 | -
3-oxoacyl-[acyl-carrier-protein] synthase (n-C12:0) | Decanoyl-ACP (n-C10:0ACP) + H+ + Malonyl-[acyl-carrier protein] -> 3-Oxododecanoyl-[acyl-carrier protein] + Acyl carrier protein + CO2 | cytosol | 2.3.1.86 | WP_035582133.1 or WP_035583600.1 or WP_035583638.1 | -
3-oxoacyl-[acyl-carrier-protein] reductase (n-C12:0) | 3-Oxododecanoyl-[acyl-carrier protein] + H+ + NADPH <-> (R)-3-Hydroxydodecanoyl-[acyl-carrier protein] + NADP+ | cytosol | 2.3.1.86 | WP_035579180.1 or WP_035579501.1 or WP_035580502.1 or WP_035581508.1 or WP_035583636.1 or WP_051597225.1 | -
3-hydroxyacyl-[acyl-carrier-protein] dehydratase (n-C12:0) | (R)-3-Hydroxydodecanoyl-[acyl-carrier protein] -> H2O + Trans-Dodec-2-enoyl-[acyl-carrier protein] | cytosol | 4.2.1.59 | WP_035581053.1 | -
Enoyl-[acyl-carrier-protein] reductase (NADH) (n-C12:0) | H+ + NADH + Trans-Dodec-2-enoyl-[acyl-carrier protein] -> Dodecanoyl-ACP (n-C12:0ACP) + NAD+ | cytosol | 2.3.1.- | WP_035577735.1 or WP_035581056.1 | -
3-oxoacyl-[acyl-carrier-protein] synthase (n-C14:0) | Dodecanoyl-ACP (n-C12:0ACP) + H+ + Malonyl-[acyl-carrier protein] -> 3-Oxotetradecanoyl-[acyl-carrier protein] + Acyl carrier protein + CO2 | cytosol | 2.3.1.86 | WP_035582133.1 or WP_035583600.1 or WP_035583638.1 | -
3-oxoacyl-[acyl-carrier-protein] reductase (n-C14:0) | 3-Oxotetradecanoyl-[acyl-carrier protein] + H+ + NADPH <-> (R)-3-Hydroxytetradecanoyl-[acyl-carrier protein] + NADP+ | cytosol | 2.3.1.86 | WP_035579180.1 or WP_035579501.1 or WP_035580502.1 or WP_035581508.1 or WP_035583636.1 or WP_051597225.1 | -
3-hydroxyacyl-[acyl-carrier-protein] dehydratase (n-C14:0) | (R)-3-Hydroxytetradecanoyl-[acyl-carrier protein] -> H2O + Trans-Tetradec-2-enoyl-[acyl-carrier protein] | cytosol | 4.2.1.59 | WP_035581053.1 | -
Enoyl-[acyl-carrier-protein] reductase (NADH) (n-C14:0) | H+ + NADH + Trans-Tetradec-2-enoyl-[acyl-carrier protein] -> Myristoyl-ACP (n-C14:0ACP) + NAD+ | cytosol | 2.3.1.- | WP_035577735.1 or WP_035581056.1 | -
3-oxoacyl-[acyl-carrier-protein] synthase (n-C16:0) | H+ + Malonyl-[acyl-carrier protein] + Myristoyl-ACP (n-C14:0ACP) -> 3-Oxohexadecanoyl-[acyl-carrier protein] + Acyl carrier protein + CO2 | cytosol | 2.3.1.86 | WP_035582133.1 or WP_035583600.1 or WP_035583638.1 | -
3-oxoacyl-[acyl-carrier-protein] reductase (n-C16:0) | 3-Oxohexadecanoyl-[acyl-carrier protein] + H+ + NADPH <-> R-3-hydroxypalmitoyl-[acyl-carrier protein] + NADP+ | cytosol | 2.3.1.86 | WP_035579180.1 or WP_035579501.1 or WP_035580502.1 or WP_035581508.1 or WP_035583636.1 or WP_051597225.1 | -
3-hydroxyacyl-[acyl-carrier-protein] dehydratase (n-C16:0) | R-3-hydroxypalmitoyl-[acyl-carrier protein] -> H2O + Trans-Hexadec-2-enoyl-[acyl-carrier protein] | cytosol | 4.2.1.59 | WP_035581053.1 | -
Enoyl-[acyl-carrier-protein] reductase (NADH) (n-C16:0) | H+ + NADH + Trans-Hexadec-2-enoyl-[acyl-carrier protein] -> NAD+ + Palmitoyl-ACP (n-C16:0ACP) | cytosol | 1.3.1.9 | WP_035577735.1 or WP_035581056.1 | -
3-oxoacyl-[acyl-carrier-protein] synthase (n-C18:0) | H+ + Malonyl-[acyl-carrier protein] + Palmitoyl-ACP (n-C16:0ACP) -> 3-Oxooctadecanoyl-[acyl-carrier protein] + Acyl carrier protein + CO2 | cytosol | 2.3.1.41 | WP_035582133.1 or WP_035583600.1 or WP_035583638.1 | -
3-oxoacyl-[acyl-carrier-protein] reductase (n-C18:0) | 3-Oxooctadecanoyl-[acyl-carrier protein] + H+ + NADPH <-> (R)-3-Hydroxyoctadecanoyl-[acyl-carrier protein] + NADP+ | cytosol | 1.1.1.100 | WP_035579180.1 or WP_035579501.1 or WP_035580502.1 or WP_035581508.1 or WP_035583636.1 or WP_051597225.1 | -
3-hydroxyacyl-[acyl-carrier-protein] dehydratase (n-C18:0) | (R)-3-Hydroxyoctadecanoyl-[acyl-carrier protein] -> H2O + Trans-octadec-2-enoyl-[acyl-carrier protein] | cytosol | 4.2.1.61 | WP_035581053.1 | -
Enoyl-[acyl-carrier-protein] reductase (NADH) (n-C18:0) | H+ + NADH + Trans-octadec-2-enoyl-[acyl-carrier protein] -> NAD+ + Octadecanoyl-ACP (n-C18:0ACP) | cytosol | 1.3.1.9 | WP_035577735.1 or WP_035581056.1 | -
Enoyl-[acyl-carrier-protein] reductase (NADPH) (n-C18:0) | H+ + NADPH + Trans-octadec-2-enoyl-[acyl-carrier protein] -> NADP+ + Octadecanoyl-ACP (n-C18:0ACP) | cytosol | 1.3.1.10 | WP_035581056.1 | -
Acyl-[acyl-carrier-protein] synthetase (n-C14:0) | Acyl carrier protein + ATP + Tetradecanoate (n-C14:0) -> AMP + Myristoyl-ACP (n-C14:0ACP) + Diphosphate | cytosol | 6.2.1.20 | WP_051597842.1 or (WP_034762761.1 and WP_051597842.1) | -
Acyl-[acyl-carrier-protein] synthetase  (n-C14:1) | Acyl carrier protein + ATP + Tetradecenoate (n-C14:1) -> AMP + Diphosphate + Cis-tetradec-7-enoyl-[acyl-carrier protein] (n-C14:1) | cytosol | 6.2.1.20 | WP_051597842.1 or (WP_034762761.1 and WP_051597842.1) | -
3-oxoacyl-[acyl-carrier-protein] synthase (n-C16:1) | H+ + Malonyl-[acyl-carrier protein] + Cis-tetradec-7-enoyl-[acyl-carrier protein] (n-C14:1) -> 3-oxo-cis-palm-9-eoyl-[acyl-carrier protein] + Acyl carrier protein + CO2 | cytosol | 2.3.1.41 | WP_035582133.1 or WP_035583600.1 or WP_035583638.1 | -
3-oxoacyl-[acyl-carrier-protein] reductase (n-C16:1) | 3-oxo-cis-palm-9-eoyl-[acyl-carrier protein] + H+ + NADPH -> (R)-3-hydroxy-cis-palm-9-eoyl-[acyl-carrier protein] + NADP+ | cytosol | 1.1.1.100 | WP_035579180.1 or WP_035579501.1 or WP_035580502.1 or WP_035581508.1 or WP_035583636.1 or WP_051597225.1 | -
3-hydroxyacyl-[acyl-carrier-protein] dehydratase (n-C16:1) | (R)-3-hydroxy-cis-palm-9-eoyl-[acyl-carrier protein] -> H2O + Trans-3-cis-9-palmitoleoyl-[acyl-carrier protein] | cytosol | 4.2.1.61 | WP_035581053.1 | -
Enoyl-[acyl-carrier-protein] reductase (NADH) (n-C16:1) | H+ + NADH + Trans-3-cis-9-palmitoleoyl-[acyl-carrier protein] -> Cis-hexadec-9-enoyl-[acyl-carrier protein] (n-C16:1) + NAD+ | cytosol | 1.3.1.9 | WP_035577735.1 or WP_035581056.1 | -
3-oxoacyl-[acyl-carrier-protein] synthase (n-C18:1) | H+ + Cis-hexadec-9-enoyl-[acyl-carrier protein] (n-C16:1) + Malonyl-[acyl-carrier protein] -> 3-oxo-cis-vacc-11-enoyl-[acyl-carrier protein] + Acyl carrier protein + CO2 | cytosol | 2.3.1.179 | WP_035582133.1 or WP_035583600.1 or WP_035583638.1 | -
3-oxoacyl-[acyl-carrier-protein] reductase (n-C18:1) | 3-oxo-cis-vacc-11-enoyl-[acyl-carrier protein] + H+ + NADPH -> (R)-3-hydroxy-cis-vacc-11-enoyl-[acyl-carrier protein] + NADP+ | cytosol | 1.1.1.100 | WP_035579180.1 or WP_035579501.1 or WP_035580502.1 or WP_035581508.1 or WP_035583636.1 or WP_051597225.1 | -
3-hydroxyacyl-[acyl-carrier-protein] dehydratase (n-C18:1) | (R)-3-hydroxy-cis-vacc-11-enoyl-[acyl-carrier protein] -> H2O + Trans-3-cis-11-vacceoyl-[acyl-carrier protein] | cytosol | 4.2.1.61 | WP_035581053.1 | -
Enoyl-[acyl-carrier-protein] reductase (NADH) (n-C18:1) | H+ + NADH + Trans-3-cis-11-vacceoyl-[acyl-carrier protein] -> NAD+ + Cis-octadec-11-enoyl-[acyl-carrier protein] (n-C18:1) | cytosol | 1.3.1.9 | WP_035577735.1 or WP_035581056.1 | -
Enoyl-[acyl-carrier-protein] reductase (NADPH) (n-C18:1) | H+ + NADPH + Trans-3-cis-11-vacceoyl-[acyl-carrier protein] -> NADP+ + Cis-octadec-11-enoyl-[acyl-carrier protein] (n-C18:1) | cytosol | 1.3.1.10 | WP_035581056.1 | -
Acyl-[acyl-carrier-protein] synthetase  (n-C16:0) | Acyl carrier protein + ATP + Hexadecanoate (n-C16:0) -> AMP + Palmitoyl-ACP (n-C16:0ACP) + Diphosphate | cytosol | 6.2.1.20 | WP_051597842.1 or (WP_034762761.1 and WP_051597842.1) | -
Acyl-[acyl-carrier-protein] synthetase  (n-C16:1) | Acyl carrier protein + ATP + Hexadecenoate (n-C16:1) -> AMP + Cis-hexadec-9-enoyl-[acyl-carrier protein] (n-C16:1) + Diphosphate | cytosol | - | WP_051597842.1 or (WP_034762761.1 and WP_051597842.1) | -
Acyl-[acyl-carrier-protein] synthetase  (n-C18:1) | Acyl carrier protein + ATP + Octadecenoate (n-C18:1) -> AMP + Cis-octadec-11-enoyl-[acyl-carrier protein] (n-C18:1) + Diphosphate | cytosol | - | WP_051597842.1 or (WP_034762761.1 and WP_051597842.1) | -
Acyl-[acyl-carrier-protein] synthetase  (n-C18:0) | Acyl carrier protein + ATP + Octadecanoate (n-C18:0) -> AMP + Octadecanoyl-ACP (n-C18:0ACP) + Diphosphate | cytosol | 6.2.1.20 | WP_034762761.1 and WP_051597842.1 | -
Acyl-[acyl-carrier-protein] synthetase  (n-C12:0) | Acyl carrier protein + ATP + Dodecanoate (n-C12:0) -> AMP + Dodecanoyl-ACP (n-C12:0ACP) + Diphosphate | cytosol | 6.2.1. | WP_034762761.1 and WP_051597842.1 | -
Acyl-[acyl-carrier-protein] synthetase  (n-C10:0) | Acyl carrier protein + ATP + Decanoate (n-C10:0) -> AMP + Decanoyl-ACP (n-C10:0ACP) + Diphosphate | cytosol | 6.2.1.20 | WP_034762761.1 and WP_051597842.1 | -
Acyl-[acyl-carrier-protein] synthetase  (n-C8:0) | Acyl carrier protein + ATP + Octanoate (n-C8:0) -> AMP + Octanoyl-ACP (n-C8:0ACP) + Diphosphate | cytosol | 6.2.1. | WP_034762761.1 and WP_051597842.1 | -
Enoyl-[acyl-carrier-protein] reductase (NADPH) (n-C16:1) | H+ + NADPH + Trans-3-cis-9-palmitoleoyl-[acyl-carrier protein] -> Cis-hexadec-9-enoyl-[acyl-carrier protein] (n-C16:1) + NADP+ | cytosol | 1.3.1.10 | WP_035581056.1 | -
Enoyl-[acyl-carrier-protein] reductase (NADPH) (n-C16:0) | H+ + NADPH + Trans-Hexadec-2-enoyl-[acyl-carrier protein] -> NADP+ + Palmitoyl-ACP (n-C16:0ACP) | cytosol | 1.3.1.10 | WP_035581056.1 | -
Enoyl-[acyl-carrier-protein] reductase (NADPH) (n-C14:0) | H+ + NADPH + Trans-Tetradec-2-enoyl-[acyl-carrier protein] -> Myristoyl-ACP (n-C14:0ACP) + NADP+ | cytosol | 2.3.1.86 | WP_035581056.1 | -
Enoyl-[acyl-carrier-protein] reductase (NADPH) (n-C12:0) | H+ + NADPH + Trans-Dodec-2-enoyl-[acyl-carrier protein] -> Dodecanoyl-ACP (n-C12:0ACP) + NADP+ | cytosol | 2.3.1.86 | WP_035581056.1 | -
Enoyl-[acyl-carrier-protein] reductase (NADPH) (n-C10:0) | H+ + NADPH + Trans-Dec-2-enoyl-[acyl-carrier protein] -> Decanoyl-ACP (n-C10:0ACP) + NADP+ | cytosol | 2.3.1.86 | WP_035581056.1 | -
Trans-2-decenoyl-ACP isomerase | Trans-Dec-2-enoyl-[acyl-carrier protein] <-> Cis-dec-3-enoyl-[acyl-carrier protein] (n-C10:1) | cytosol | - | WP_035581053.1 | -
3-oxoacyl-[acyl-carrier-protein] synthase (n-C12:1) | Cis-dec-3-enoyl-[acyl-carrier protein] (n-C10:1) + H+ + Malonyl-[acyl-carrier protein] -> 3-oxo-cis-dodec-5-enoyl-[acyl-carrier protein] + Acyl carrier protein + CO2 | cytosol | 2.3.1.41 | WP_035582133.1 or WP_035583600.1 or WP_035583638.1 | -
3-oxoacyl-[acyl-carrier-protein] reductase (n-C12:1) | 3-oxo-cis-dodec-5-enoyl-[acyl-carrier protein] + H+ + NADPH -> (R)-3-hydroxy-cis-dodec-5-enoyl-[acyl-carrier protein] + NADP+ | cytosol | 1.1.1.100 | WP_035579180.1 or WP_035579501.1 or WP_035580502.1 or WP_035581508.1 or WP_035583636.1 or WP_051597225.1 | -
3-hydroxyacyl-[acyl-carrier-protein] dehydratase (n-C12:1) | (R)-3-hydroxy-cis-dodec-5-enoyl-[acyl-carrier protein] -> H2O + Trans-3-cis-5-dodecenoyl-[acyl-carrier protein] | cytosol | 4.2.1.61 | WP_035581053.1 | -
Enoyl-[acyl-carrier-protein] reductase (NADH) (n-C12:1) | H+ + NADH + Trans-3-cis-5-dodecenoyl-[acyl-carrier protein] -> Cis-dodec-5-enoyl-[acyl-carrier protein] (n-C12:1) + NAD+ | cytosol | 1.3.1.9 | WP_035577735.1 or WP_035581056.1 | -
3-oxoacyl-[acyl-carrier-protein] synthase (n-C14:1) | Cis-dodec-5-enoyl-[acyl-carrier protein] (n-C12:1) + H+ + Malonyl-[acyl-carrier protein] -> 3-oxo-cis-myristol-7-eoyl-[acyl-carrier protein] + Acyl carrier protein + CO2 | cytosol | 2.3.1.41 | WP_035582133.1 or WP_035583600.1 or WP_035583638.1 | -
3-oxoacyl-[acyl-carrier-protein] reductase (n-C14:1) | 3-oxo-cis-myristol-7-eoyl-[acyl-carrier protein] + H+ + NADPH -> (R)-3-hydroxy-cis-myristol-7-eoyl-[acyl-carrier protein] + NADP+ | cytosol | 1.1.1.100 | WP_035579180.1 or WP_035579501.1 or WP_035580502.1 or WP_035581508.1 or WP_035583636.1 or WP_051597225.1 | -
3-hydroxyacyl-[acyl-carrier-protein] dehydratase (n-C14:1) | (R)-3-hydroxy-cis-myristol-7-eoyl-[acyl-carrier protein] -> H2O + Trans-3-cis-7-myristoleoyl-[acyl-carrier protein] | cytosol | 4.2.1.61 | WP_035581053.1 | -
Enoyl-[acyl-carrier-protein] reductase (NADH) (n-C14:1) | H+ + NADH + Trans-3-cis-7-myristoleoyl-[acyl-carrier protein] -> NAD+ + Cis-tetradec-7-enoyl-[acyl-carrier protein] (n-C14:1) | cytosol | 1.3.1.9 | WP_035577735.1 or WP_035581056.1 | -
Enoyl-[acyl-carrier-protein] reductase (NADPH) (n-C14:1) | H+ + NADPH + Trans-3-cis-7-myristoleoyl-[acyl-carrier protein] -> NADP+ + Cis-tetradec-7-enoyl-[acyl-carrier protein] (n-C14:1) | cytosol | 1.3.1.10 | WP_035581056.1 | -
Enoyl-[acyl-carrier-protein] reductase (NADPH) (n-C12:1) | H+ + NADPH + Trans-3-cis-5-dodecenoyl-[acyl-carrier protein] -> Cis-dodec-5-enoyl-[acyl-carrier protein] (n-C12:1) + NADP+ | cytosol | 1.3.1.10 | WP_035581056.1 | -
Enoyl-[acyl-carrier-protein] reductase (NADPH) (n-C8:0) | H+ + NADPH + Trans-Oct-2-enoyl-[acyl-carrier protein] -> NADP+ + Octanoyl-ACP (n-C8:0ACP) | cytosol | 2.3.1.86 | WP_035581056.1 | -
Enoyl-[acyl-carrier-protein] reductase (NADPH) (n-C6:0) | H+ + NADPH + Trans-Hex-2-enoyl-[acyl-carrier protein] -> Hexanoyl-ACP (n-C6:0ACP) + NADP+ | cytosol | 2.3.1.86 | WP_035581056.1 | -
Enoyl-[acyl-carrier-protein] reductase (NADPH) (n-C4:0) | But-2-enoyl-[acyl-carrier protein] + H+ + NADPH -> Butyryl-ACP (n-C4:0ACP) + NADP+ | cytosol | 2.3.1.86 | WP_035581056.1 | -
D-alanine-D-alanine ligase (reversible) | 2 D-Alanine + ATP <-> ADP + D-Alanyl-D-alanine + H+ + Phosphate | cytosol | 6.3.2.4 | WP_035582887.1 | -
UDP-N-acetylmuramoyl-L-alanyl-D-glutamyl-meso-2,6-diaminopimeloyl-D-alanyl-D-alanine synthetase | D-Alanyl-D-alanine + ATP + UDP-N-acetylmuramoyl-L-alanyl-D-gamma-glutamyl-meso-2,6-diaminopimelate -> ADP + H+ + Phosphate + UDP-N-acetylmuramoyl-L-alanyl-D-glutamyl-meso-2,6-diaminopimeloyl-D-alanyl-D-alanine | cytosol | 6.3.2.10 | WP_035577513.1 | -
Phospho-N-acetylmuramoyl-pentapeptide-transferase (meso-2,6-diaminopimelate) | Undecaprenyl phosphate + UDP-N-acetylmuramoyl-L-alanyl-D-glutamyl-meso-2,6-diaminopimeloyl-D-alanyl-D-alanine -> Undecaprenyl-diphospho-N-acetylmuramoyl-L-alanyl-D-glutamyl-meso-2,6-diaminopimeloyl-D-alanyl-D-alanine + UMP | cytosol | 2.7.8.13 | WP_035577511.1 | -
UDP-N-acetylglucosamine-N-acetylmuramyl-(pentapeptide)pyrophosphoryl-undecaprenol N-acetylglucosamine transferase | UDP-N-acetyl-D-glucosamine + Undecaprenyl-diphospho-N-acetylmuramoyl-L-alanyl-D-glutamyl-meso-2,6-diaminopimeloyl-D-alanyl-D-alanine -> H+ + Undecaprenyl-diphospho-N-acetylmuramoyl-(N-acetylglucosamine)-L-ala-D-glu-meso-2,6-diaminopimeloyl-D-ala-D-ala + UDP | cytosol | 2.4.1.227 | WP_035577504.1 | -
Fatty-acid-CoA ligase (decanoate transport via vectoral Co-A coupling) | ATP [cytosol] + CoA [cytosol] + Decanoate (n-C10:0) [periplasm] + H+ [periplasm] -> AMP [cytosol] + Decanoyl-CoA (n-C10:0CoA) [cytosol] + H+ [cytosol] + Diphosphate [cytosol] | several | - | WP_035578182.1 or WP_035580500.1 or WP_035581003.1 or WP_035582915.1 or WP_035583610.1 | -
Fatty-acid-CoA thioesterase (decanoate) | Decanoyl-CoA (n-C10:0CoA) + H2O -> CoA + Decanoate (n-C10:0) + H+ | cytosol | 3.1.2.2 | WP_035579369.1 | -
Fatty-acid-CoA ligase (dodecanoate transport via vectoral Co-A coupling) | ATP [cytosol] + CoA [cytosol] + Dodecanoate (n-C12:0) [periplasm] + H+ [periplasm] -> AMP [cytosol] + Dodecanoyl-CoA (n-C12:0CoA) [cytosol] + H+ [cytosol] + Diphosphate [cytosol] | several | - | WP_035578182.1 or WP_035580500.1 or WP_035581003.1 or WP_035582915.1 or WP_035583610.1 | -
Fatty-acid-CoA thioesterase (dodecanoate) | Dodecanoyl-CoA (n-C12:0CoA) + H2O -> CoA + Dodecanoate (n-C12:0) + H+ | cytosol | 3.1.2.2 | WP_035579369.1 | -
Fatty-acid-CoA ligase (tetradecanoate transport via vectoral Co-A coupling) | ATP [cytosol] + CoA [cytosol] + H+ [periplasm] + Tetradecanoate (n-C14:0) [periplasm] -> AMP [cytosol] + H+ [cytosol] + Diphosphate [cytosol] + Tetradecanoyl-CoA (n-C14:0CoA) [cytosol] | several | - | WP_035578182.1 or WP_035580500.1 or WP_035581003.1 or WP_035582915.1 or WP_035583610.1 | -
Fatty-acid-CoA thioesterase (tetradecanoate) | H2O + Tetradecanoyl-CoA (n-C14:0CoA) -> CoA + H+ + Tetradecanoate (n-C14:0) | cytosol | 3.1.2.2 | WP_035579369.1 | -
Fatty-acid-CoA ligase (tetradecenoate transport via vectoral Co-A coupling) | ATP [cytosol] + CoA [cytosol] + H+ [periplasm] + Tetradecenoate (n-C14:1) [periplasm] -> AMP [cytosol] + H+ [cytosol] + Diphosphate [cytosol] + Tetradecenoyl-CoA (n-C14:1CoA) [cytosol] | several | - | WP_035578182.1 or WP_035580500.1 or WP_035581003.1 or WP_035582915.1 | -
Fatty-acid-CoA thioesterase (tetradecenoate) | H2O + Tetradecenoyl-CoA (n-C14:1CoA) -> CoA + H+ + Tetradecenoate (n-C14:1) | cytosol | - | WP_035579369.1 | -
Fatty-acid-CoA ligase (hexadecanoate transport via vectoral Co-A coupling) | ATP [cytosol] + CoA [cytosol] + H+ [periplasm] + Hexadecanoate (n-C16:0) [periplasm] -> AMP [cytosol] + H+ [cytosol] + Palmitoyl-CoA (n-C16:0CoA) [cytosol] + Diphosphate [cytosol] | several | - | WP_035578182.1 or WP_035580500.1 or WP_035581003.1 or WP_035582915.1 or WP_035583610.1 | -
Fatty-acid-CoA thioesterase (hexadecanoate) | H2O + Palmitoyl-CoA (n-C16:0CoA) -> CoA + H+ + Hexadecanoate (n-C16:0) | cytosol | 3.1.2.22 | WP_035579369.1 | -
Fatty-acid-CoA ligase (hexadecenoate transport via vectoral Co-A coupling) | ATP [cytosol] + CoA [cytosol] + H+ [periplasm] + Hexadecenoate (n-C16:1) [periplasm] -> AMP [cytosol] + H+ [cytosol] + Hexadecenoyl-CoA (n-C16:1CoA) [cytosol] + Diphosphate [cytosol] | several | - | WP_035578182.1 or WP_035580500.1 or WP_035581003.1 or WP_035582915.1 | -
Fatty-acid-CoA thioesterase (hexadecenoate) | H2O + Hexadecenoyl-CoA (n-C16:1CoA) -> CoA + H+ + Hexadecenoate (n-C16:1) | cytosol | - | WP_035579369.1 | -
Fatty-acid-CoA ligase (octadecanoate transport via vectoral Co-A coupling) | ATP [cytosol] + CoA [cytosol] + H+ [periplasm] + Octadecanoate (n-C18:0) [periplasm] -> AMP [cytosol] + H+ [cytosol] + Diphosphate [cytosol] + Stearoyl-CoA (n-C18:0CoA) [cytosol] | several | - | WP_035578182.1 or WP_035580500.1 or WP_035581003.1 or WP_035582915.1 | -
Fatty-acid-CoA thioesterase (octadecanoate) | H2O + Stearoyl-CoA (n-C18:0CoA) -> CoA + H+ + Octadecanoate (n-C18:0) | cytosol | 3.1.2.2 | WP_035579369.1 | -
Fatty-acid-CoA ligase (octadecenoate transport via vectoral Co-A coupling) | ATP [cytosol] + CoA [cytosol] + H+ [periplasm] + Octadecenoate (n-C18:1) [periplasm] -> AMP [cytosol] + H+ [cytosol] + Octadecenoyl-CoA (n-C18:1CoA) [cytosol] + Diphosphate [cytosol] | several | - | WP_035578182.1 or WP_035580500.1 or WP_035581003.1 or WP_035582915.1 | -
Fatty-acid-CoA thioesterase (octadecenoate) | H2O + Octadecenoyl-CoA (n-C18:1CoA) -> CoA + H+ + Octadecenoate (n-C18:1) | cytosol | - | WP_035579369.1 | -
Fatty-acid-CoA ligase (hexanoate transport via vectoral Co-A coupling) | ATP [cytosol] + CoA [cytosol] + H+ [periplasm] + Hexanoate (n-C6:0) [periplasm] -> AMP [cytosol] + H+ [cytosol] + Hexanoyl-CoA (n-C6:0CoA) [cytosol] + Diphosphate [cytosol] | several | - | WP_035578182.1 or WP_035580500.1 or WP_035581003.1 or WP_035582915.1 or WP_035583610.1 | -
Fatty-acid-CoA thioesterase (hexanoate) | H2O + Hexanoyl-CoA (n-C6:0CoA) -> CoA + H+ + Hexanoate (n-C6:0) | cytosol | - | WP_035579369.1 | -
Fatty-acid-CoA ligase (octanoate transport via vectoral Co-A coupling) | ATP [cytosol] + CoA [cytosol] + H+ [periplasm] + Octanoate (n-C8:0) [periplasm] -> AMP [cytosol] + H+ [cytosol] + Octanoyl-CoA (n-C8:0CoA) [cytosol] + Diphosphate [cytosol] | several | - | WP_035578182.1 or WP_035580500.1 or WP_035581003.1 or WP_035582915.1 or WP_035583610.1 | -
Fatty-acid-CoA thioesterase (octanoate) | H2O + Octanoyl-CoA (n-C8:0CoA) -> CoA + H+ + Octanoate (n-C8:0) | cytosol | - | WP_035579369.1 | -
Glucosamine-1-phosphate N-acetyltransferase | Acetyl-CoA + D-Glucosamine 1-phosphate -> N-Acetyl-D-glucosamine 1-phosphate + CoA + H+ | cytosol | 2.3.1.157 | WP_035578669.1 | -
UDP-N-acetylglucosamine diphosphorylase | N-Acetyl-D-glucosamine 1-phosphate + H+ + UTP -> Diphosphate + UDP-N-acetyl-D-glucosamine | cytosol | 2.7.7.23 | WP_035578669.1 | -
UDP-N-acetylglucosamine 1-carboxyvinyltransferase | Phosphoenolpyruvate + UDP-N-acetyl-D-glucosamine -> Phosphate + UDP-N-acetyl-3-O-(1-carboxyvinyl)-D-glucosamine | cytosol | 2.5.1.7 | WP_035579201.1 | -
UDP-N-acetylenolpyruvoylglucosamine reductase | H+ + NADPH + UDP-N-acetyl-3-O-(1-carboxyvinyl)-D-glucosamine -> NADP+ + UDP-N-acetylmuramate | cytosol | 1.3.1.98 | WP_035582885.1 | -
UDP-N-acetylmuramoyl-L-alanine synthetase | L-Alanine + ATP + UDP-N-acetylmuramate -> ADP + H+ + Phosphate + UDP-N-acetylmuramoyl-L-alanine | cytosol | 6.3.2.8 | WP_035577502.1 | -
UDP-N-acetylmuramoyl-L-alanyl-D-glutamate synthetase | ATP + D-Glutamate + UDP-N-acetylmuramoyl-L-alanine -> ADP + H+ + Phosphate + UDP-N-acetylmuramoyl-L-alanyl-D-glutamate | cytosol | 6.3.2.9 | WP_035577509.1 | -
UDP-N-acetylmuramoyl-L-alanyl-D-glutamyl-meso-2,6-diaminopimelate synthetase | Meso-2,6-Diaminoheptanedioate + ATP + UDP-N-acetylmuramoyl-L-alanyl-D-glutamate -> ADP + H+ + Phosphate + UDP-N-acetylmuramoyl-L-alanyl-D-gamma-glutamyl-meso-2,6-diaminopimelate | cytosol | 6.3.2.13 | WP_081814485.1 | -
UTP-glucose-1-phosphate uridylyltransferase (irreversible) | D-Glucose 1-phosphate + H+ + UTP -> Diphosphate + UDPglucose | cytosol | 2.7.7.9 | WP_035582437.1 | -
UDPglucose 6-dehydrogenase | H2O + 2 NAD+ + UDPglucose -> 3 H+ + 2 NADH + UDP-D-glucuronate | cytosol | 1.1.1.22 | WP_035584966.1 | -
Glutamine-fructose-6-phosphate transaminase | D-Fructose 6-phosphate + L-Glutamine -> D-Glucosamine 6-phosphate + L-Glutamate | cytosol | 2.6.1.16 | WP_035580546.1 | -
Phosphoglucosamine mutase | D-Glucosamine 1-phosphate <-> D-Glucosamine 6-phosphate | cytosol | 5.4.2.10 | WP_035584617.1 | -
Glutamate racemase | D-Glutamate <-> L-Glutamate | cytosol | 5.1.1.3 | WP_051597463.1 | -
Murein D,D-carboxypeptidase (murein5p3p) (periplasm) | H2O + Two linked disacharide pentapeptide and tripeptide murein units (uncrosslinked, middle of chain) -> D-Alanine + Two linked disacharide tetrapeptide and tripeptide murein units (uncrosslinked, middle of chain) | extracellular space | 3.4.16.4 | WP_035582811.1 | -
Myo-inositol 1-phosphatase | H2O + 1D-myo-Inositol 1-phosphate -> Myo-Inositol + Phosphate | cytosol | 3.1.3.25 | WP_035584584.1 or WP_035585089.1 | -
Murein polymerizing transglycosylase | 2 Undecaprenyl-diphospho-N-acetylmuramoyl-(N-acetylglucosamine)-L-ala-D-glu-meso-2,6-diaminopimeloyl-D-ala-D-ala -> 2 H+ + Two linked disacharide pentapeptide murein units (uncrosslinked, middle of chain) + 2 Undecaprenyl diphosphate | extracellular space | - | WP_081814793.1 | -
Murein crosslinking transpeptidase 1A:(A2pm->D-ala) (periplasm) | Two linked disacharide pentapeptide murein units (uncrosslinked, middle of chain) -> D-Alanine + Two disacharide linked murein units, pentapeptide crosslinked tetrapeptide (A2pm->D-ala) (middle of chain) | extracellular space | - | WP_081814793.1 | -
Murein D,D-carboxypeptidase (murein5px4p) (periplasm) | H2O + Two disacharide linked murein units, pentapeptide crosslinked tetrapeptide (A2pm->D-ala) (middle of chain) -> D-Alanine + Two disacharide linked murein units, tetrapeptide corsslinked tetrapeptide (A2pm->D-ala) (middle of chain) | extracellular space | 3.4.16.4 | WP_035582811.1 | -
Murein crosslinking transpeptidase 1B:(A2pm->A2pm) (periplasm) | Two linked disacharide pentapeptide murein units (uncrosslinked, middle of chain) -> D-Alanyl-D-alanine + Two disacharide linked murein units, pentapeptide corsslinked tripeptide (A2pm->A2pm) (middle of chain) | extracellular space | - | WP_081814793.1 | -
Murein D,D-carboxypeptidase (murein5p5p) (periplasm) | H2O + Two linked disacharide pentapeptide murein units (uncrosslinked, middle of chain) -> D-Alanine + Two linked disacharide pentapeptide and tetrapeptide murein units (uncrosslinked, middle of chain) | extracellular space | 3.4.16.4 | WP_035582811.1 | -
Murein D,D-carboxypeptidase (murein5p4p) (periplasm) | H2O + Two linked disacharide pentapeptide and tetrapeptide murein units (uncrosslinked, middle of chain) -> D-Alanine + Two linked disacharide tetrapeptide murein units (uncrosslinked, middle of chain) | extracellular space | 3.4.16.4 | WP_035582811.1 | -
Murein polymerizing transglycosylase 2 (three linked units) | Two linked disacharide pentapeptide murein units (uncrosslinked, middle of chain) + Undecaprenyl-diphospho-N-acetylmuramoyl-(N-acetylglucosamine)-L-ala-D-glu-meso-2,6-diaminopimeloyl-D-ala-D-ala -> H+ + Three linked disacharide pentapeptide murein units (uncrosslinked, middle of chain) + Undecaprenyl diphosphate | extracellular space | - | WP_081814793.1 | -
Murein crosslinking transpeptidase 1A:(A2pm->D-ala) (periplasm) | Three linked disacharide pentapeptide murein units (uncrosslinked, middle of chain) -> 2 D-Alanine + Three disacharide linked murein units (pentapeptide crosslinked tetrapeptide (A2pm->D-ala) tetrapeptide corsslinked tetrapeptide (A2pm->D-ala)) (middle of chain) | extracellular space | - | WP_081814793.1 | -
Murein D,D-carboxypeptidase (murein5px4px4p) (periplasm) | H2O + Three disacharide linked murein units (pentapeptide crosslinked tetrapeptide (A2pm->D-ala) tetrapeptide corsslinked tetrapeptide (A2pm->D-ala)) (middle of chain) -> D-Alanine + Three disacharide linked murein units (tetrapeptide crosslinked tetrapeptide (A2pm->D-ala) & tetrapeptide corsslinked tetrapeptide (A2pm->D-ala)) (middle of chain) | extracellular space | 3.4.16.4 | WP_035582811.1 | -
DTDP-4-dehydrorhamnose reductase | DTDP-4-dehydro-6-deoxy-L-mannose + H+ + NADPH -> DTDP-L-rhamnose + NADP+ | cytosol | 1.1.1.133 | WP_035580604.1 | -
Undecaprenyl-diphosphatase | H2O + Undecaprenyl diphosphate -> H+ + Phosphate + Undecaprenyl phosphate | cytosol | - | WP_035581489.1 | -
Undecaprenyl phosphate 4-amino-4-deoxy L-arabinose synthase | Undecaprenyl phosphate + Uridine 5''-diphospho-{beta}-4-deoxy-4-amino-L-arabinose -> Undecaprenyl phosphate-4-amino-4-deoxy-L-arabinose + UDP | cytosol | - | WP_035581292.1 | -
GDP-mannose phyrophosphatase | GDP-D-mannose + H2O -> GMP + 2 H+ + D-Mannose 1-phosphate | cytosol | 3.6.1.21 | - | -
Mannose-1-phosphate guanylyltransferase (GDP) | GDP + H+ + D-Mannose 1-phosphate -> GDP-D-mannose + Phosphate | cytosol | 2.7.7.22 | WP_035583033.1 or WP_051597501.1 | -

Genes: WP_035581053.1, WP_035579180.1, WP_035579501.1, WP_035580502.1, WP_035581508.1, WP_035583636.1, WP_051597225.1, WP_035582133.1, WP_035583600.1, WP_035583638.1, WP_051597842.1, WP_034762761.1, WP_035582887.1, WP_035577735.1, WP_035581056.1, WP_035579369.1, WP_035578182.1, WP_035580500.1, WP_035581003.1, WP_035582915.1, WP_035583610.1, WP_035578669.1, WP_035582437.1, WP_035580546.1, WP_051597463.1, WP_035583033.1, WP_051597501.1, WP_081814793.1, WP_035582811.1, WP_035584584.1, WP_035585089.1, WP_035577511.1, WP_035584617.1, WP_035580604.1, WP_081814485.1, WP_035579201.1, WP_035577504.1, WP_035577509.1, WP_035577502.1, WP_035582885.1, WP_035581489.1, WP_035584966.1, WP_035577513.1, WP_035581292.1

Subsystem: Cell Envelope Biosynthesis